A KEGG organism pathway
Organism: Pseudorhizobium banfieldiae (Prokaryotes > Bacteria > Alphaproteobacteria > Pseudorhizobium)
Genes are placed on KEGG's reference pathway by orthology. The organism may not use every step.

Reaction sequence 1 (genes listed for only part of it)
(1) L-Glutamate => 4-Aminobutanoate. Reaction R00261. No gene is listed for this step.
(2) 4-Aminobutanoate <=> Succinate semialdehyde. 4-Aminobutanoate + Pyruvate <=> Succinate semialdehyde + L-Alanine (R10178, EC 2.6.1.96). Catalysed by 4-aminobutyrate---pyruvate transaminase: NT26_3623.
(3) Succinate semialdehyde => Succinate. Succinate semialdehyde + NAD+ + H2O <=> Succinate + NADH + H+ (R00713, EC 1.2.1.16). Catalysed by succinate-semialdehyde dehydrogenase / glutarate-semialdehyde dehydrogenase: gabD (NT26_0342), gabD (NT26_2237), gabD (NT26_2879), araE (NT26_p10258), gabD (NT26_p10280). Alternatively: Succinate semialdehyde + NADP+ + H2O <=> Succinate + NADPH + H+ (R00714, EC 1.2.1.16, 1.2.1.79). Catalysed by succinate-semialdehyde dehydrogenase / glutarate-semialdehyde dehydrogenase: gabD, araE.

Reaction sequence 2 (genes listed for only part of it)
(1) Acetyl-CoA <=> Acetoacetyl-CoA. 2 Acetyl-CoA <=> CoA + Acetoacetyl-CoA (R00238, EC 2.3.1.9). Catalysed by acetyl-CoA C-acetyltransferase: NT26_0120, phbA (NT26_3604), NT26_3632.
(2) Acetoacetyl-CoA + Acetyl-CoA => (S)-3-Hydroxy-3-methylglutaryl-CoA. Reaction R01978. No gene is listed for this step.
(3) (S)-3-Hydroxy-3-methylglutaryl-CoA => Acetoacetate + Acetyl-CoA. (S)-3-Hydroxy-3-methylglutaryl-CoA <=> Acetyl-CoA + Acetoacetate (R01360, EC 4.1.3.4). Catalysed by hydroxymethylglutaryl-CoA lyase: hmgL (NT26_3030).
(4) Acetoacetate <=> (R)-3-Hydroxybutanoate. (R)-3-Hydroxybutanoate + NAD+ <=> Acetoacetate + NADH + H+ (R01361, EC 1.1.1.30). Catalysed by 3-hydroxybutyrate dehydrogenase: bdhA (NT26_2460).
(5) From the product of step 3: Acetoacetate => Acetone. Reaction R01366. No gene is listed for this step.

Further reactions
  Acetoacetate => Acetoacetyl-CoA. ATP + Acetoacetate + CoA <=> AMP + Diphosphate + Acetoacetyl-CoA (R01357, EC 6.2.1.16). Catalysed by acetoacetyl-CoA synthetase: acsA (NT26_0279).
  Succinate <=> Fumarate. Quinone + Succinate <=> Hydroquinone + Fumarate (R02164, EC 1.3.5.1). Catalysed by succinate dehydrogenase flavoprotein subunit: sdhA (NT26_3496); succinate dehydrogenase iron-sulfur subunit: sdhB (NT26_3495); succinate dehydrogenase cytochrome b subunit: sdhC (NT26_3498); succinate dehydrogenase membrane anchor subunit: sdhD (NT26_3497); succinate dehydrogenase flavoprotein subunit: sdhA (NT26_p10293); succinate dehydrogenase iron-sulfur subunit: sdhB (NT26_p10296); succinate dehydrogenase subunit C: sdhD (NT26_p10295); succinate dehydrogenase subunit D: sdhC (NT26_p10294).
  (R)-Malate <=> Pyruvate. (R)-Malate + NAD+ <=> Pyruvate + CO2 + NADH + H+ (R00215, EC 1.1.1.83). Catalysed by tartrate dehydrogenase/decarboxylase / D-malate dehydrogenase: yeaU (NT26_0727), ttuC (NT26_0728).
  Pyruvate => (S)-2-Acetolactate. (S)-2-Acetolactate + CO2 <=> 2 Pyruvate (R00226, EC 2.2.1.6). Catalysed by acetolactate synthase I/II/III large subunit: NT26_0351, NT26_0678, NT26_1019, ilvI (NT26_2097), iivG (NT26_2180), NT26_3060, NT26_3914; acetolactate synthase I/III small subunit: ilvH (NT26_2096).
  Crotonoyl-CoA <=> (S)-3-Hydroxybutanoyl-CoA. (S)-3-Hydroxybutanoyl-CoA <=> Crotonoyl-CoA + H2O (R03026, EC 4.2.1.17). Catalysed by enoyl-CoA hydratase: fadB (NT26_4301); 3-hydroxyacyl-CoA dehydrogenase / enoyl-CoA hydratase / 3-hydroxybutyryl-CoA epimerase: NT26_0121.
  (S)-3-Hydroxybutanoyl-CoA <=> Acetoacetyl-CoA. (S)-3-Hydroxybutanoyl-CoA + NAD+ <=> Acetoacetyl-CoA + NADH + H+ (R01975, EC 1.1.1.35). Catalysed by 3-hydroxyacyl-CoA dehydrogenase / enoyl-CoA hydratase / 3-hydroxybutyryl-CoA epimerase: NT26_0121; 3-hydroxyacyl-CoA dehydrogenase: NT26_0169, ehhadh (NT26_2058), ehhadh (NT26_3988).
  (S)-3-Hydroxybutanoyl-CoA <=> Acetoacetyl-CoA. (S)-3-Hydroxybutanoyl-CoA + NADP+ <=> Acetoacetyl-CoA + NADPH + H+ (R01976, EC 1.1.1.157). Catalysed by 3-hydroxybutyryl-CoA dehydrogenase: hbdA (NT26_3415).
  (S)-3-Hydroxybutanoyl-CoA <=> (R)-3-Hydroxybutanoyl-CoA (R03276, EC 5.1.2.3). Catalysed by 3-hydroxyacyl-CoA dehydrogenase / enoyl-CoA hydratase / 3-hydroxybutyryl-CoA epimerase: NT26_0121.
  (R)-3-Hydroxybutanoyl-CoA <=> Acetoacetyl-CoA. (R)-3-Hydroxybutanoyl-CoA + NADP+ <=> Acetoacetyl-CoA + NADPH + H+ (R01977, EC 1.1.1.36). Catalysed by acetoacetyl-CoA reductase: phbB (NT26_3603).
  (R)-3-Hydroxybutanoyl-CoA <=> Poly-beta-hydroxybutyrate. n (R)-3-Hydroxybutanoyl-CoA <=> Poly-beta-hydroxybutyrate + n CoA (R04254, EC 2.3.1.304). Catalysed by poly[(R)-3-hydroxyalkanoate] polymerase subunit PhaC: phbC (NT26_2023).
  Poly-beta-hydroxybutyrate <=> (R)-3-((R)-3-Hydroxybutanoyloxy)butanoate. Poly-beta-hydroxybutyrate + H2O <=> Poly[(R)-3-hydroxybutanoate]x + (R)-3-((R)-3-Hydroxybutanoyloxy)butanoate (R05118, EC 3.1.1.75). Catalysed by poly(3-hydroxybutyrate) depolymerase: NT26_3845.
  4-Hydroxybutanoic acid <=> Succinate semialdehyde. 4-Hydroxybutanoic acid + NAD+ <=> Succinate semialdehyde + NADH + H+ (R01644, EC 1.1.1.61). Catalysed by 4-hydroxybutyrate dehydrogenase / sulfolactaldehyde 3-reductase: NT26_p10281.
  Succinyl-CoA <=> Succinate. Succinyl-CoA + Acetate <=> Acetyl-CoA + Succinate (R10343, EC 2.8.3.18). Catalysed by succinyl-CoA:acetate CoA-transferase: cat (NT26_3773).

Name of this pathway: Butanoate metabolism - Pseudorhizobium banfieldiae
KEGG pathway rht00650
Class: Metabolism > Carbohydrate metabolism
